# Protein modification > lipidation > glycophosphatidylinositol (GPI) anchor addition > GPI pre-assembly > phosphoethanolamine transferase-II (PIG-F)

Organism: Oryza sativa Japonica Group
Source: MapMan bin assignment (MapMan store resource 541)

Genes assigned to this bin (1):
- LOC4331492 (PIGF/3-ketodihydrosphingosine reductase fusion protein)

Identifier: 18.3.4.1.7
Parent bin: Protein modification > lipidation > glycophosphatidylinositol (GPI) anchor addition > GPI pre-assembly
